Pathway: C5-Branched dibasic acid metabolism - Loigolactobacillus backii
KEGG pathway lbt00660
Organism: Loigolactobacillus backii (Prokaryotes > Bacteria > Bacilli > Loigolactobacillus)
Genes are placed on KEGG's reference pathway by orthology. The organism may not use every step.
Class: Metabolism > Carbohydrate metabolism

## Isoleucine biosynthesis, pyruvate => 2-oxobutanoate (module M00535, partly present)
(1) Pyruvate => (R)-2-Methylmalate. Reaction R07399. No gene is listed for this step.
(2) (R)-2-Methylmalate <=> 2-Methylmaleate. (R)-2-Methylmalate <=> 2-Methylmaleate + H2O (R03896, EC 4.2.1.35). Catalysed by 3-isopropylmalate/(R)-2-methylmalate dehydratase large subunit: AYR52_09600; 3-isopropylmalate/(R)-2-methylmalate dehydratase small subunit: leuD (AYR52_09595).
(3) 2-Methylmaleate <=> D-erythro-3-Methylmalate. 2-Methylmaleate + H2O <=> D-erythro-3-Methylmalate (R03898, EC 4.2.1.35). Catalysed by 3-isopropylmalate/(R)-2-methylmalate dehydratase large subunit: AYR52_09600; 3-isopropylmalate/(R)-2-methylmalate dehydratase small subunit: leuD.
(4) D-erythro-3-Methylmalate <=> 2-Oxobutanoate. 2-Oxobutanoate + CO2 + NADH + H+ <=> D-erythro-3-Methylmalate + NAD+ (R00994, EC 1.1.1.85). Catalysed by 3-isopropylmalate dehydrogenase: AYR52_09605.

## Further reactions
Pyruvate => (S)-2-Acetolactate. (S)-2-Acetolactate + CO2 <=> 2 Pyruvate (R00226, EC 2.2.1.6). Catalysed by acetolactate synthase I/II/III large subunit: AYR52_07900, AYR52_11600; acetolactate synthase I/III small subunit: AYR52_11605.
(S)-2-Acetolactate => (R)-Acetoin. (S)-2-Acetolactate <=> (R)-Acetoin + CO2 (R02948, EC 4.1.1.5). Catalysed by acetolactate decarboxylase: AYR52_07895.
